Organism: Rattus norvegicus (translated from human by orthology)

Regulation collected from pathway and interaction resources:
1. Ccl3 (C-C motif chemokine 3) activates [this gene product] [BioGRID, CellCall, CellChatDB, CellPhoneDB, CellTalkDB, DIP, DLRP, Fantom5, Guide2Pharma, HINT, HPMR, HPRD, ICELLNET, InnateDB, KEGG, Ramilowski2015, SIGNOR, SPIKE, STRING, Wang, connectomeDB2020, iTALK, scConnect; PMID 10364178, 10477718, 11170631, 11700073, 11734558, 12964882, 16298345, 9790730, 11449371, 9169459, 9334377, 9468473, 22633458, 23765404, 10699158, 11, 15075201, 20219869]
2. A6HHI8 activates [this gene product] [CellCall, CellChatDB, CellPhoneDB, CellTalkDB, DIP, DLRP, Fantom5, Guide2Pharma, HINT, HPMR, HPRD, ICELLNET, InnateDB, KEGG, Kirouac2010, Lit-BM-17, Ramilowski2015, SIGNOR, SPIKE, Wang, connectomeDB2020, iTALK, scConnect; PMID 12427015, 12964882, 16298345, 8663314, 9790730, 10699158, 10477718, 10498628, 9334377, 9468473, 22633458, 16467191, 23597562, 20219869, 15240137]
3. A6HHD5 activates (majority of sources) or inhibits [this gene product] [CellCall, CellPhoneDB, CellTalkDB, DIP, DLRP, Fantom5, Guide2Pharma, HINT, HPMR, HPRD, ICELLNET, InnateDB, KEGG, Ramilowski2015, SPIKE, STRING, Wang, connectomeDB2020, iTALK, scConnect; PMID 10477710, 10477718, 11264152, 12964882, 16298345, 1629834510477710, 9468473, 9790730, 10699158, 22633458, 1]
4. Ccl11 (Eotaxin) activates (majority of sources) or inhibits [this gene product] [CellCall, CellPhoneDB, CellTalkDB, DIP, DLRP, Fantom5, Guide2Pharma, HINT, HPMR, HPRD, ICELLNET, InnateDB, KEGG, Ramilowski2015, SPIKE, STRING, Wang, connectomeDB2020, iTALK, scConnect; PMID 10477710, 10477718, 11264152, 12964882, 16298345, 1629834510477710, 9468473, 9790730, 10699158, 22633458, 1]
5. Ccl7 (C-C motif chemokine 7) activates (majority of sources) or inhibits [this gene product] [CellCall, CellPhoneDB, CellTalkDB, DIP, DLRP, Fantom5, Guide2Pharma, HINT, HPMR, HPRD, ICELLNET, InnateDB, KEGG, Ramilowski2015, SPIKE, STRING, Wang, connectomeDB2020, iTALK, scConnect; PMID 10477710, 10477718, 11264152, 12964882, 16298345, 1629834510477710, 9468473, 9790730, 10699158, 22633458, 1]
6. Cxcr4 (C-X-C chemokine receptor type 4) acts on [this gene product] [Cellinker, DIP, HINT, HPRD, InnateDB, IntAct, Lit-BM-17, SPIKE; PMID 29637711, 18632580, 12429730, 15660419, 18923649, 19758998, 17145710]
7. Grk3 inhibits (majority of sources) or activates [this gene product] [HPRD, PhosphoPoint, PhosphoSite, SIGNOR, Wang, iPTMnet, phosphoELM; PMID 10085131, 12403770, 11782464, 12065593, 18753410, 21148810, 25923671]
8. Ccl24 activates [this gene product] [CellCall, Cellinker, ICELLNET, InnateDB, Wang; PMID 29637711, 15039444, 22633458]
9. B5DEM2 activates [this gene product] [ICELLNET, Wang; PMID 15178708, 22633458]
10. A0A8I6AM23 acts on [this gene product] [HPRD, PhosphoPoint; PMID 10037796]
11. Ackr1 acts on [this gene product] [Cellinker; PMID 29637711]
12. Gnai2 (Guanine nucleotide-binding protein G(i) subunit alpha-2) acts on [this gene product] [CellTalkDB, Cellinker, Fantom5, HPRD, Ramilowski2015, connectomeDB2020, iTALK; PMID 15251452]
13. Grk2 activates [this gene product] [HPRD, PhosphoPoint, PhosphoSite, Wang, dbPTM, phosphoELM; PMID 10085131]
14. Il16 acts on [this gene product] [CellTalkDB, Fantom5, STRING, iTALK; PMID 32196115]
15. Jak2 (Tyrosine-protein kinase JAK2) activates [this gene product] [HPRD, PhosphoPoint, Wang; PMID 11591716]
16. Lck acts on [this gene product] [HPRD, PhosphoPoint; PMID 11591716]
17. Orm1 acts on [this gene product] [CellTalkDB, Cellinker, Fantom5, HPRD, Ramilowski2015, connectomeDB2020, iTALK; PMID 11336643]
18. Ptk2 acts on [this gene product] [HPRD, PhosphoPoint; PMID 10384144]
19. Ptk2b (Protein-tyrosine kinase 2-beta) acts on [this gene product] [HPRD, PhosphoPoint; PMID 9446638]
20. S100a4 (Protein S100-A4) acts on [this gene product] [CellTalkDB; PMID 30713770]
21. Txk acts on [this gene product] [HPRD, PhosphoPoint; PMID 11859127]
22. Signalling regulators without a cited paper, each activates [this gene product]: A0A8I5ZN08, A0A8I5ZPS7, A0A8I5ZU27, A0A8I6A4N8, A0A8I6AEQ7, A0A8I6ANZ6, A1EC83, A6HDP1, A6IDF5, A6IIY6, A6JYG2, A6K673, A6KKD5, A6KKE7, A6KRA3, App, Ccl1, Ccl20, Ccl24, Ccl25, Ccl28, Ccl6, Ctla4, Cxcl10, Cxcl12, Cxcl16, F7F001, Fpr2, Ifna1, Ifna4l1, Il12rb1, Il12rb2, Il18, Il18r1, Il18rap, Il2, Jun, LOC120103158, LOC120103159, LOC120103164, Pf4, Pld1, Tgfb1, Tyk2 [Wang]; A6IWH5, Grk4, Grk5, Grk6 [HPRD, PhosphoSite, Wang, phosphoELM]; A6JY46 [CellCall, Wang]; F7F646 [KEGG]; Inpp5j, Pelp1 [Cui2007, Wang]
23. Signalling regulators without a cited paper, each acts on [this gene product]: Mknk2 [HPRD, PhosphoSite, phosphoELM]
24. Nfkb1 induces transcription of [this gene product] [TRRUST, DoRothEA confidence D; PMID 12745546, 19469019, 9840284]
25. Rela induces transcription of [this gene product] [ExTRI, RegNetwork, TRED, TRRUST, DoRothEA confidence A; PMID 12745546, 19469019, 9840284]
26. Creb1 (Cyclic AMP-responsive element-binding protein 1) induces transcription of [this gene product] [ExTRI, NTNU.Curated; PMID 18511806, 24832521]
27. Yy1 represses transcription of [this gene product] [ExTRI, GEREDB, NTNU.Curated, TRRUST, DoRothEA confidence D; PMID 12571248, 15737629]
28. Egr1 induces transcription of [this gene product] [ExTRI, NTNU.Curated; PMID 15569263]
29. Foxp3 regulates transcription of [this gene product] [HTRIdb; PMID 20554955]
30. Jun (Transcription factor Jun) induces transcription of [this gene product] [NTNU.Curated, RegNetwork, TRED, DoRothEA confidence D; PMID 15743889]
31. Klf2 (Krueppel-like factor 2) induces transcription of [this gene product] [ExTRI, TRRUST, DoRothEA confidence D; PMID 22988032]
32. Nr3c2 induces transcription of [this gene product] [TRRUST, DoRothEA confidence D; PMID 11751947]
33. Binding partners, no direction known: Arl6ip5 [HPRD, SPIKE; PMID 15757671]; Arrb1 [HINT, HPRD, Wang; PMID 12065593, 37244255]; Ccr2 [HPRD, InnateDB; PMID 11350939, 16467191, 19758998]; [this gene product] [DIP, HINT, HPRD, InnateDB, IntAct; PMID 18632580, 12065593, 12176010, 18230715, 23121557, 19758998]; Gnb1 [HINT, Wang; PMID 34230484]; Praf2 [HPRD, SPIKE; PMID 15757671]; Psma5 [HPRD, Lit-BM-17; PMID 11877445]

Target: Ccr5
Identifier: Q68G28